N(7)-methylguanine-tRNA biosynthesis in Aliarcobacter vitoriensis

Class: tRNA modification. Proteins placed by automatic annotation (unreviewed entries).

Member: tRNA (guanine(46)-N(7))-methyltransferase (EC 2.1.1.33). Genes: trmB (CRU91_04705, A0A366MSZ0)
  guanosine(46) in tRNA + S-adenosyl-L-methionine = N(7)-methylguanosine(46) in tRNA + S-adenosyl-L-homocysteine [RHEA:42708]
